# Biosynthesis of enediyne antibiotics - Egibacter rhizosphaerae
KEGG pathway erz01059
Organism: Egibacter rhizosphaerae (Prokaryotes > Bacteria > Actinomycetota > Egibacter)
Projected from a reference pathway through KEGG orthologs, so not all of it need apply to this organism.
Class: Metabolism > Metabolism of terpenoids and polyketides

Enediyne natural products are potent antitumor antibiotics produced by a variety of Actinomycetes. Enediyne has a unique structure consisting of three building blocks: aromatic, sugar and enediyne core. The enediyne core contains two acetylenic groups conjugated to a double bond in a 9- or 10-membered ring, and it is synthesized by an iterative type I polyketide synthase and other tailoring proteins. The 10-membered enediyne such as calicheamicin also contains an allylic trisulfide group, which acts as a trigger for diradical formation. This diagram shows the biosynthesis of C-1027, maduropeptin, neocarzinostatin, kedarcidin and calicheamicin. Some aromatic moieties are synthesized via iterative type I polyketide synthases, and others are derived from chorismate and aromatic amino acids such as tyrosine and azatyrosine. Finally, the aromatic and sugar building blocks are attached to the enediyne core by acyltransferases, condensation enzymes and glucosyltransferases.

## Genes
- ER308_08465: epoxide hydrolase [K21159]
